MapMan bin: Lipid metabolism > sphingolipid biosynthesis > sphingobase hydroxylase (SBH)
Species: Eragrostis curvula
Database: MapMan bin assignment (PLAZA 5.0)
Identifier: 5.4.4
Parent bin: Lipid metabolism > sphingolipid biosynthesis

Genes assigned to this bin (9):
EJB05_11093 EJB05_17591 EJB05_17610 EJB05_20026 EJB05_30267 EJB05_44952 EJB05_44962 EJB05_44967 EJB05_45573
